Phosphotransferase system (PTS) - Shewanella youngdeokensis
KEGG pathway syou02060
Organism: Shewanella youngdeokensis (Prokaryotes > Bacteria > other Gammaproteobacteria > Shewanella)
Derived from the reference map by orthology, which does not show that the pathway is active here.
Only part of this genome's gene assignments is listed here.
Class: Environmental Information Processing > Membrane transport

The phosphoenolpyruvate (PEP)-dependent phosphotransferase system (PTS) is a major mechanism used by bacteria for uptake of carbohydrates, particularly hexoses, hexitols, and disaccharides, where the source of energy is from PEP. The PTS consists of two general components, enzyme I (EI) and histidine phosphocarrier protein (HPr), and of membrane-bound sugar specific permeases (enzymes II). Each enzyme II (EII) complex consists of one or two hydrophobic integral membrane domains (domains C and D) and two hydrophilic domains (domains A and B). EII complexes may exist as distinct proteins or as a single multidomain protein. The PTS catalyzes the uptake of carbohydrates and their conversion into their respective phosphoesters during transport. There are four successive phosphoryl transfers in the PTS. Initial autophosphorylation of EI, using PEP as a substrate, is followed by transfer of the phosphoryl group from EI to HPr. EIIA catalyzes the self-phosphoryl transfer from HPr after which the phosphoryl group is transferred to histidine or cysteine residues of EIIB. The sugar is transported through the membrane-bound EIIC and is phosphorylated by the appropriate sugar-specific EIIB.

[Interactions and regulation (reference wiring, genes placed by orthology)]
* D-Glucose is linked to crr (relation type not given).
* crr is linked to D-Glucose 6-phosphate (relation type not given).
* Maltose/D-Glucose is linked to crr (relation type not given).
* crr is linked to Maltose 6'-phosphate/D-Glucose 6-phosphate (relation type not given).
* Arbutin/Salicin/Cellobiose is linked to crr (relation type not given).
* crr is linked to Arbutin 6-phosphate/Salicin 6-phosphate/6-Phospho-beta-D-glucosyl-(1,4)-D-glucose (relation type not given).
* Nitrogen is linked to ptsN (relation type not given).
* alpha,alpha-Trehalose is linked to crr (relation type not given).
* crr is linked to alpha,alpha'-Trehalose 6-phosphate (relation type not given).
* N-Acetylmuramate is linked to crr (relation type not given).
* crr is linked to N-Acetylmuramic acid 6-phosphate (relation type not given).

[Genes]
* crr (RGE70_10100): sugar PTS system EIIA component [K02777; EC 2.7.1.-]
* ptsN (RGE70_15430): nitrogen PTS system EIIA component [K02806; EC 2.7.1.-]
* ptsP (RGE70_10095): phosphoenolpyruvate-protein phosphotransferase (PTS system enzyme I) [K08483; EC 2.7.3.9]
* ptsP (RGE70_13585): phosphotransferase system, enzyme I, PtsP [K08484; EC 2.7.3.9]
